D-alanine biosynthesis in Alitibacter langaaensis DSM 22999

Class: Amino-acid biosynthesis. Proteins placed by automatic annotation (unreviewed entries).

Sub-pathway: D-alanine from L-alanine
Step 1 of 1: alanine racemase (EC 5.1.1.1). Genes: C8D76_10919 (A0A2U0SNX0)
  L-alanine = D-alanine [RHEA:20249]
